Path2Models BMID000000141663: genome-scale metabolic model of Cronobacter turicensis (strain DSM 18703 / LMG 23827 / z3032)
Generated automatically from KEGG and MetaCyc with the SuBliMinaL Toolbox for the Path2Models project (PMID 24180668). The file also holds 2190 placeholder transport steps without genes, one for each metabolite, which are not listed.

The model has 2295 reactions, 4319 metabolites and 2068 genes. Metabolites by compartment: intracellular 2143, extracellular 2143, biomass 33.
The model assigns no subsystems; reactions are grouped by the KEGG pathway of their KEGG reaction, so a group may be only a fragment of its pathway. Arrows are two-way because the pipeline did not curate directions.

Subsystems (reactions, genes):
- Reactions with no subsystem: 918, 770
- Purine metabolism: 105, 147
- Pyrimidine metabolism: 85, 102
- Arginine and proline metabolism: 65, 90
- Glycolysis / Gluconeogenesis: 47, 102
- Cysteine and methionine metabolism: 47, 67
- Pyruvate metabolism: 44, 85
- Amino sugar and nucleotide sugar metabolism: 44, 76
- Fatty acid biosynthesis: 44, 19
- Glycine, serine and threonine metabolism: 37, 65
- Starch and sucrose metabolism: 37, 63
- Pentose phosphate pathway: 34, 66
- Fatty acid degradation: 34, 22
- Galactose metabolism: 33, 44
- Porphyrin and chlorophyll metabolism: 33, 44
- Glycerophospholipid metabolism: 32, 42
- Methane metabolism: 31, 82
- Ubiquinone and other terpenoid-quinone biosynthesis: 31, 35
- Alanine, aspartate and glutamate metabolism: 31, 57
- Phenylalanine, tyrosine and tryptophan biosynthesis: 31, 45
- Carbon fixation pathways in prokaryotes: 30, 75
- Glyoxylate and dicarboxylate metabolism: 30, 63
- Folate biosynthesis: 28, 31
- Fructose and mannose metabolism: 27, 49
- One carbon pool by folate: 26, 28
- Citrate cycle (TCA cycle): 25, 48
- Fatty acid elongation: 25, 13
- Butanoate metabolism: 24, 45
- Valine, leucine and isoleucine biosynthesis: 24, 33
- Pentose and glucuronate interconversions: 23, 37
- Aminoacyl-tRNA biosynthesis: 23, 51
- Propanoate metabolism: 22, 32
- Nicotinate and nicotinamide metabolism: 22, 34
- Glutathione metabolism: 21, 31
- Carbon fixation in photosynthetic organisms: 20, 51
- Valine, leucine and isoleucine degradation: 20, 20
- Nitrogen metabolism: 20, 41
- Pantothenate and CoA biosynthesis: 20, 48
- Lipopolysaccharide biosynthesis: 20, 29
- Terpenoid backbone biosynthesis: 19, 26
- Biotin metabolism: 19, 22
- Vitamin B6 metabolism: 18, 15
- Inositol phosphate metabolism: 17, 18
- Sulfur metabolism: 17, 30
- Phenylalanine metabolism: 17, 27
- Lysine degradation: 16, 16
- Glycerolipid metabolism: 16, 26
- Lysine biosynthesis: 16, 27
- Peptidoglycan biosynthesis: 14, 24
- Selenocompound metabolism: 14, 21
- Thiamine metabolism: 14, 16
- Biosynthesis of unsaturated fatty acids: 13, 17
- Riboflavin metabolism: 13, 18
- Carotenoid biosynthesis: 13, 5
- Tryptophan metabolism: 12, 15
- alpha-Linolenic acid metabolism: 12, 10
- Benzoate degradation: 11, 10
- Tyrosine metabolism: 11, 19
- beta-Alanine metabolism: 11, 17
- Histidine metabolism: 11, 19
- Cyanoamino acid metabolism: 10, 17
- D-Glutamine and D-glutamate metabolism: 7, 16
- Chlorocyclohexane and chlorobenzene degradation: 7, 2
- Ascorbate and aldarate metabolism: 6, 7
- C5-Branched dibasic acid metabolism: 6, 19
- Taurine and hypotaurine metabolism: 6, 13
- Streptomycin biosynthesis: 6, 8
- Chloroalkane and chloroalkene degradation: 6, 6
- Lipoic acid metabolism: 6, 4
- Steroid degradation: 6, 0
- Tropane, piperidine and pyridine alkaloid biosynthesis: 5, 12
- Ether lipid metabolism: 5, 2
- Phenylpropanoid biosynthesis: 5, 4
- Aminobenzoate degradation: 4, 8
- Glucosinolate biosynthesis: 4, 5
- Geraniol degradation: 4, 4
- Xylene degradation: 4, 3
- Arachidonic acid metabolism: 4, 5
- Biosynthesis of siderophore group nonribosomal peptides: 3, 9
- Phosphonate and phosphinate metabolism: 3, 6
- Butirosin and neomycin biosynthesis: 3, 6
- Sphingolipid metabolism: 3, 2
- Toluene degradation: 3, 2
- Nitrotoluene degradation: 3, 3
- Limonene and pinene degradation: 3, 3
- Retinol metabolism: 3, 8
- Novobiocin biosynthesis: 2, 5
- Isoquinoline alkaloid biosynthesis: 2, 3
- Dioxin degradation: 2, 3
- Fluorobenzoate degradation: 2, 1
- D-Alanine metabolism: 2, 19
- Polyketide sugar unit biosynthesis: 2, 4
- Naphthalene degradation: 2, 4
- Caprolactam degradation: 2, 4
- Glycosphingolipid biosynthesis - ganglio series: 2, 1
- Glycosaminoglycan degradation: 2, 1
- Monoterpenoid biosynthesis: 2, 0
- Synthesis and degradation of ketone bodies: 1, 1
- Atrazine degradation: 1, 3
- Benzoxazinoid biosynthesis: 1, 3
- Biosynthesis of vancomycin group antibiotics: 1, 2
- Tetracycline biosynthesis: 1, 4
- Aflatoxin biosynthesis: 1, 4
- Biosynthesis of type II polyketide products: 1, 2
- Linoleic acid metabolism: 1, 1
- Zeatin biosynthesis: 1, 1
- Penicillin and cephalosporin biosynthesis: 1, 1
- Biosynthesis of ansamycins: 1, 4
- Ethylbenzene degradation: 1, 2
- Polycyclic aromatic hydrocarbon degradation: 1, 1
- Sesquiterpenoid and triterpenoid biosynthesis: 1, 0
- Insect hormone biosynthesis: 1, 0

Biomass reaction BIOMASS_REACTION: glycine + L-tyrosine zwitterion + L-aspartate(1-) + L-lysinium(1+) + L-threonine zwitterion + L-isoleucine zwitterion + L-leucine zwitterion + L-valine zwitterion + L-argininium(1+) + L-asparagine zwitterion + glutamate(1-) + L-glutamine zwitterion + L-proline + L-histidine zwitterion + L-alanine zwitterion + L-serine + L-cysteine zwitterion + L-methionine zwitterion + L-phenylalanine + L-tryptophan zwitterion + AMP + GMP(3-) + CMP + UMP(2-) + dAMP + dGMP(2-) + dCMP(2-) + dTMP + glycogen + ATP => ADP + phosphate + biomass